Pathway: Fatty acid biosynthesis - Ailuropoda melanoleuca (giant panda)
KEGG pathway aml00061
Organism: Ailuropoda melanoleuca (giant panda) (Eukaryotes > Animals > Mammals > Carnivora)
The steps and any description are KEGG's general ones. This genome's genes are matched to them by orthology.
Class: Metabolism > Lipid metabolism

[Fatty acid biosynthesis, elongation (module M00083, complete in this genome)]
1. Acetyl-[acyl-carrier protein] + Malonyl-[acyl-carrier protein] => Acetoacetyl-[acp]. Acetyl-[acyl-carrier protein] + Malonyl-[acyl-carrier protein] <=> Acetoacetyl-[acp] + CO2 + Acyl-carrier protein (R04355, EC 2.3.1.179, 2.3.1.85). Catalysed by fatty acid synthase, animal type: FASN (100468470); 3-oxoacyl-[acyl-carrier-protein] synthase II: OXSM (100468188).
2. Acetoacetyl-[acp] <=> (3R)-3-Hydroxybutanoyl-[acyl-carrier protein]. (3R)-3-Hydroxybutanoyl-[acyl-carrier protein] + NADP+ <=> Acetoacetyl-[acp] + NADPH + H+ (R04533, EC 2.3.1.85). Catalysed by fatty acid synthase, animal type: FASN.
3. (3R)-3-Hydroxybutanoyl-[acyl-carrier protein] <=> But-2-enoyl-[acyl-carrier protein]. (3R)-3-Hydroxybutanoyl-[acyl-carrier protein] <=> But-2-enoyl-[acyl-carrier protein] + H2O (R04428, EC 2.3.1.85). Catalysed by fatty acid synthase, animal type: FASN.
4. But-2-enoyl-[acyl-carrier protein] <=> Butyryl-[acp]. Butyryl-[acp] + NADP+ <=> But-2-enoyl-[acyl-carrier protein] + NADPH + H+ (R04430, EC 2.3.1.85). Catalysed by fatty acid synthase, animal type: FASN.
5. Butyryl-[acp] + Malonyl-[acyl-carrier protein] => 3-Oxohexanoyl-[acp]. Butyryl-[acp] + Malonyl-[acyl-carrier protein] <=> 3-Oxohexanoyl-[acp] + CO2 + Acyl-carrier protein (R04952, EC 2.3.1.179, 2.3.1.85). Catalysed by fatty acid synthase, animal type: FASN; 3-oxoacyl-[acyl-carrier-protein] synthase II: OXSM.
6. 3-Oxohexanoyl-[acp] <=> (3R)-3-Hydroxyhexanoyl-[acyl-carrier protein]. (3R)-3-Hydroxyhexanoyl-[acyl-carrier protein] + NADP+ <=> 3-Oxohexanoyl-[acp] + NADPH + H+ (R04953, EC 2.3.1.85). Catalysed by fatty acid synthase, animal type: FASN.
7. (3R)-3-Hydroxyhexanoyl-[acyl-carrier protein] <=> trans-Hex-2-enoyl-[acp]. (3R)-3-Hydroxyhexanoyl-[acyl-carrier protein] <=> trans-Hex-2-enoyl-[acp] + H2O (R04954, EC 2.3.1.85). Catalysed by fatty acid synthase, animal type: FASN.
8. trans-Hex-2-enoyl-[acp] <=> Hexanoyl-[acp]. Hexanoyl-[acp] + NADP+ <=> trans-Hex-2-enoyl-[acp] + NADPH + H+ (R04956, EC 2.3.1.85). Catalysed by fatty acid synthase, animal type: FASN.
9. Hexanoyl-[acp] + Malonyl-[acyl-carrier protein] => 3-Oxooctanoyl-[acp]. Hexanoyl-[acp] + Malonyl-[acyl-carrier protein] <=> 3-Oxooctanoyl-[acp] + CO2 + Acyl-carrier protein (R04957, EC 2.3.1.179, 2.3.1.85). Catalysed by fatty acid synthase, animal type: FASN; 3-oxoacyl-[acyl-carrier-protein] synthase II: OXSM.
10. 3-Oxooctanoyl-[acp] <=> (3R)-3-Hydroxyoctanoyl-[acyl-carrier protein]. (3R)-3-Hydroxyoctanoyl-[acyl-carrier protein] + NADP+ <=> 3-Oxooctanoyl-[acp] + NADPH + H+ (R04536, EC 2.3.1.85). Catalysed by fatty acid synthase, animal type: FASN.
11. (3R)-3-Hydroxyoctanoyl-[acyl-carrier protein] <=> trans-Oct-2-enoyl-[acp]. (3R)-3-Hydroxyoctanoyl-[acyl-carrier protein] <=> trans-Oct-2-enoyl-[acp] + H2O (R04537, EC 2.3.1.85). Catalysed by fatty acid synthase, animal type: FASN.
12. trans-Oct-2-enoyl-[acp] <=> Octanoyl-[acp]. Octanoyl-[acp] + NADP+ <=> trans-Oct-2-enoyl-[acp] + NADPH + H+ (R04959, EC 2.3.1.85). Catalysed by fatty acid synthase, animal type: FASN.
13. Octanoyl-[acp] + Malonyl-[acyl-carrier protein] => 3-Oxodecanoyl-[acp]. Octanoyl-[acp] + Malonyl-[acyl-carrier protein] <=> 3-Oxodecanoyl-[acp] + CO2 + Acyl-carrier protein (R04960, EC 2.3.1.179, 2.3.1.85). Catalysed by fatty acid synthase, animal type: FASN; 3-oxoacyl-[acyl-carrier-protein] synthase II: OXSM.
14. 3-Oxodecanoyl-[acp] <=> (3R)-3-Hydroxydecanoyl-[acyl-carrier protein]. (3R)-3-Hydroxydecanoyl-[acyl-carrier protein] + NADP+ <=> 3-Oxodecanoyl-[acp] + NADPH (R04534, EC 2.3.1.85). Catalysed by fatty acid synthase, animal type: FASN.
15. (3R)-3-Hydroxydecanoyl-[acyl-carrier protein] <=> trans-Dec-2-enoyl-[acp]. (3R)-3-Hydroxydecanoyl-[acyl-carrier protein] <=> trans-Dec-2-enoyl-[acp] + H2O (R04535, EC 2.3.1.85). Catalysed by fatty acid synthase, animal type: FASN.
16. trans-Dec-2-enoyl-[acp] <=> Decanoyl-[acp]. Decanoyl-[acp] + NADP+ <=> trans-Dec-2-enoyl-[acp] + NADPH + H+ (R04962, EC 2.3.1.85). Catalysed by fatty acid synthase, animal type: FASN.
17. Decanoyl-[acp] + Malonyl-[acyl-carrier protein] => 3-Oxododecanoyl-[acp]. Decanoyl-[acp] + Malonyl-[acyl-carrier protein] <=> 3-Oxododecanoyl-[acp] + CO2 + Acyl-carrier protein (R04963, EC 2.3.1.179, 2.3.1.85). Catalysed by fatty acid synthase, animal type: FASN; 3-oxoacyl-[acyl-carrier-protein] synthase II: OXSM.
18. 3-Oxododecanoyl-[acp] <=> (3R)-3-Hydroxydodecanoyl-[acyl-carrier protein]. (3R)-3-Hydroxydodecanoyl-[acyl-carrier protein] + NADP+ <=> 3-Oxododecanoyl-[acp] + NADPH + H+ (R04964, EC 2.3.1.85). Catalysed by fatty acid synthase, animal type: FASN.
19. (3R)-3-Hydroxydodecanoyl-[acyl-carrier protein] <=> trans-Dodec-2-enoyl-[acp]. (3R)-3-Hydroxydodecanoyl-[acyl-carrier protein] <=> trans-Dodec-2-enoyl-[acp] + H2O (R04965, EC 2.3.1.85). Catalysed by fatty acid synthase, animal type: FASN.
20. trans-Dodec-2-enoyl-[acp] <=> Dodecanoyl-[acyl-carrier protein]. Dodecanoyl-[acyl-carrier protein] + NADP+ <=> trans-Dodec-2-enoyl-[acp] + NADPH + H+ (R04725, EC 2.3.1.85). Catalysed by fatty acid synthase, animal type: FASN.
21. Dodecanoyl-[acyl-carrier protein] + Malonyl-[acyl-carrier protein] => 3-Oxotetradecanoyl-[acp]. Dodecanoyl-[acyl-carrier protein] + Malonyl-[acyl-carrier protein] <=> 3-Oxotetradecanoyl-[acp] + CO2 + Acyl-carrier protein (R04726, EC 2.3.1.179, 2.3.1.85). Catalysed by fatty acid synthase, animal type: FASN; 3-oxoacyl-[acyl-carrier-protein] synthase II: OXSM.
22. 3-Oxotetradecanoyl-[acp] <=> (3R)-3-Hydroxytetradecanoyl-[acyl-carrier protein]. (3R)-3-Hydroxytetradecanoyl-[acyl-carrier protein] + NADP+ <=> 3-Oxotetradecanoyl-[acp] + NADPH + H+ (R04566, EC 2.3.1.85). Catalysed by fatty acid synthase, animal type: FASN.
23. (3R)-3-Hydroxytetradecanoyl-[acyl-carrier protein] <=> trans-Tetradec-2-enoyl-[acp]. (3R)-3-Hydroxytetradecanoyl-[acyl-carrier protein] <=> trans-Tetradec-2-enoyl-[acp] + H2O (R04568, EC 2.3.1.85). Catalysed by fatty acid synthase, animal type: FASN.
24. trans-Tetradec-2-enoyl-[acp] <=> Tetradecanoyl-[acp]. Tetradecanoyl-[acp] + NADP+ <=> trans-Tetradec-2-enoyl-[acp] + NADPH + H+ (R04967, EC 2.3.1.85). Catalysed by fatty acid synthase, animal type: FASN.
25. Tetradecanoyl-[acp] + Malonyl-[acyl-carrier protein] => 3-Oxohexadecanoyl-[acp]. Tetradecanoyl-[acp] + Malonyl-[acyl-carrier protein] <=> 3-Oxohexadecanoyl-[acp] + CO2 + Acyl-carrier protein (R04968, EC 2.3.1.179, 2.3.1.85). Catalysed by fatty acid synthase, animal type: FASN; 3-oxoacyl-[acyl-carrier-protein] synthase II: OXSM.
26. 3-Oxohexadecanoyl-[acp] <=> (3R)-3-Hydroxypalmitoyl-[acyl-carrier protein]. (3R)-3-Hydroxypalmitoyl-[acyl-carrier protein] + NADP+ <=> 3-Oxohexadecanoyl-[acp] + NADPH + H+ (R04543, EC 2.3.1.85). Catalysed by fatty acid synthase, animal type: FASN.
27. (3R)-3-Hydroxypalmitoyl-[acyl-carrier protein] <=> trans-Hexadec-2-enoyl-[acp]. (3R)-3-Hydroxypalmitoyl-[acyl-carrier protein] <=> trans-Hexadec-2-enoyl-[acp] + H2O (R04544, EC 2.3.1.85). Catalysed by fatty acid synthase, animal type: FASN.
28. trans-Hexadec-2-enoyl-[acp] <=> Hexadecanoyl-[acp]. Hexadecanoyl-[acp] + NADP+ <=> trans-Hexadec-2-enoyl-[acp] + NADPH + H+ (R04970, EC 2.3.1.85). Catalysed by fatty acid synthase, animal type: FASN.

[Fatty acid biosynthesis, initiation (module M00082, complete in this genome)]
1. Acetyl-CoA <=> Malonyl-CoA. ATP + Acetyl-CoA + HCO3- <=> ADP + Orthophosphate + Malonyl-CoA (R00742, EC 6.4.1.2). Catalysed by acetyl-CoA carboxylase / biotin carboxylase 2: ACACB (100474644); acetyl-CoA carboxylase / biotin carboxylase 1: ACACB (100474644), ACACA (100474573).
2. Malonyl-CoA => Malonyl-[acyl-carrier protein]. Malonyl-CoA + Acyl-carrier protein <=> CoA + Malonyl-[acyl-carrier protein] (R01626, EC 2.3.1.39, 2.3.1.85). Catalysed by [acyl-carrier-protein] S-malonyltransferase: MCAT (100476736); fatty acid synthase, animal type: FASN.
3. From the substrate of step 1: Acetyl-CoA => Acetyl-[acyl-carrier protein]. Acetyl-CoA + Acyl-carrier protein <=> CoA + Acetyl-[acyl-carrier protein] (R01624, EC 2.3.1.85). Catalysed by fatty acid synthase, animal type: FASN.
4. Acetyl-[acyl-carrier protein] + Malonyl-[acyl-carrier protein] => Acetoacetyl-[acp]. Reaction R04355 (FASN, OXSM), as in step 1 of module M00083.

[Further reactions]
  Acyl-[acyl-carrier protein] + Malonyl-[acyl-carrier protein] => 3-Oxoacyl-[acyl-carrier protein]. Acyl-[acyl-carrier protein] + Malonyl-[acyl-carrier protein] <=> 3-Oxoacyl-[acyl-carrier protein] + CO2 + Acyl-carrier protein (R02768, EC 2.3.1.179). Catalysed by 3-oxoacyl-[acyl-carrier-protein] synthase II: OXSM.
  trans-2,3-Dehydroacyl-[acyl-carrier protein] <=> Acyl-[acyl-carrier protein]. Acyl-[acyl-carrier protein] + NADP+ <=> trans-2,3-Dehydroacyl-[acyl-carrier protein] + NADPH + H+ (R01404, EC 1.3.1.10, 1.3.1.104). Catalysed by fatty acid synthase, animal type: FASN.
  Hexadecanoyl-[acp] + Malonyl-[acyl-carrier protein] => 3-Oxostearoyl-[acp]. Hexadecanoyl-[acp] + Malonyl-[acyl-carrier protein] <=> 3-Oxostearoyl-[acp] + Acyl-carrier protein + CO2 (R07762, EC 2.3.1.179). Catalysed by 3-oxoacyl-[acyl-carrier-protein] synthase II: OXSM.
  Tetradecanoyl-[acp] => Tetradecanoic acid. Tetradecanoyl-[acp] + H2O <=> Acyl-carrier protein + Tetradecanoic acid (R08159, EC 3.1.2.14). Catalysed by fatty acid synthase, animal type: FASN.
  Hexadecanoyl-[acp] => Hexadecanoic acid. Hexadecanoyl-[acp] + H2O <=> Acyl-carrier protein + Hexadecanoic acid (R01706, EC 2.3.1.85). Catalysed by fatty acid synthase, animal type: FASN.
  Malonyl-CoA + Acetyl-CoA => Long-chain fatty acid. Acetyl-CoA + n Malonyl-CoA + 2n NADPH + 2n H+ <=> Long-chain fatty acid + n CO2 + 2n NADP+ + (n+1) CoA + n H2O (R05188, EC 2.3.1.85). Catalysed by fatty acid synthase, animal type: FASN.

[Modules complete in this genome]
  beta-Oxidation, acyl-CoA synthesis (M00086)
  Fatty acid biosynthesis, initiation (M00082)
  Fatty acid biosynthesis, elongation (M00083)
  Fatty acid biosynthesis in mitochondria, animals (M00873)
